Cell Envelope Biosynthesis in Microtetraspora glauca NRRL B 3735
Subsystem of EMBL GEMs Microtetraspora glauca NRRL B 3735, a genome-scale metabolic model of Microtetraspora glauca NRRL B 3735. It holds 120 reactions and 61 genes.
The model file names no subsystems; reactions are grouped by the subsystem or pathway that their identifiers have in BiGG, VMH, KEGG or MetaCyc, so a group may be only a fragment of its pathway.

reaction | equation | compartment | EC | gene rule | PMID
3-oxoacyl-[acyl-carrier-protein] reductase (n-C4:0) | Acetoacetyl-ACP + H+ + NADPH <=> (3R)-3-Hydroxyacyl-[acyl-carrier protein] + NADP+ | cytosol | 1.1.1.100 | WP_030492362.1 or WP_030492416.1 or WP_030494740.1 or WP_030498305.1 or WP_036415544.1 | -
3-hydroxyacyl-[acyl-carrier-protein] dehydratase (n-C4:0) | (3R)-3-Hydroxyacyl-[acyl-carrier protein] => But-2-enoyl-[acyl-carrier protein] + H2O | cytosol | 4.2.1.58 | - | -
Enoyl-[acyl-carrier-protein] reductase (NADH) (n-C4:0) | But-2-enoyl-[acyl-carrier protein] + H+ + NADH => Butyryl-ACP (n-C4:0ACP) + NAD+ | cytosol | 2.3.1.- | WP_036414000.1 | -
3-oxoacyl-[acyl-carrier-protein] synthase (n-C6:0) | Butyryl-ACP (n-C4:0ACP) + H+ + Malonyl-[acyl-carrier protein] => 3-Oxohexanoyl-[acyl-carrier protein] + Acyl carrier protein + CO2 | cytosol | 2.3.1.86 | WP_030492368.1 or WP_030495345.1 or WP_036413344.1 or WP_051787945.1 | -
3-oxoacyl-[acyl-carrier-protein] reductase (n-C6:0) | 3-Oxohexanoyl-[acyl-carrier protein] + H+ + NADPH <=> (R)-3-Hydroxyhexanoyl-[acyl-carrier protein] + NADP+ | cytosol | 2.3.1.86 | WP_030492362.1 or WP_030492416.1 or WP_030494740.1 or WP_030498305.1 or WP_036415544.1 | -
3-hydroxyacyl-[acyl-carrier-protein] dehydratase (n-C6:0) | (R)-3-Hydroxyhexanoyl-[acyl-carrier protein] => H2O + Trans-Hex-2-enoyl-[acyl-carrier protein] | cytosol | 4.2.1.59 | - | -
Enoyl-[acyl-carrier-protein] reductase (NADH) (n-C6:0) | H+ + NADH + Trans-Hex-2-enoyl-[acyl-carrier protein] => Hexanoyl-ACP (n-C6:0ACP) + NAD+ | cytosol | 2.3.1.- | WP_036414000.1 | -
3-oxoacyl-[acyl-carrier-protein] synthase (n-C8:0) | H+ + Hexanoyl-ACP (n-C6:0ACP) + Malonyl-[acyl-carrier protein] => 3-Oxooctanoyl-[acyl-carrier protein] + Acyl carrier protein + CO2 | cytosol | 2.3.1.86 | WP_030492368.1 or WP_030495345.1 or WP_036413344.1 or WP_051787945.1 | -
3-oxoacyl-[acyl-carrier-protein] reductase (n-C8:0) | 3-Oxooctanoyl-[acyl-carrier protein] + H+ + NADPH <=> (R)-3-Hydroxyoctanoyl-[acyl-carrier protein] + NADP+ | cytosol | 2.3.1.86 | WP_030492362.1 or WP_030492416.1 or WP_030494740.1 or WP_030498305.1 or WP_036415544.1 | -
3-hydroxyacyl-[acyl-carrier-protein] dehydratase (n-C8:0) | (R)-3-Hydroxyoctanoyl-[acyl-carrier protein] => H2O + Trans-Oct-2-enoyl-[acyl-carrier protein] | cytosol | 4.2.1.59 | - | -
Enoyl-[acyl-carrier-protein] reductase (NADH) (n-C8:0) | H+ + NADH + Trans-Oct-2-enoyl-[acyl-carrier protein] => NAD+ + Octanoyl-ACP (n-C8:0ACP) | cytosol | 2.3.1.- | WP_036414000.1 | -
3-oxoacyl-[acyl-carrier-protein] synthase (n-C10:0) | H+ + Malonyl-[acyl-carrier protein] + Octanoyl-ACP (n-C8:0ACP) => 3-Oxodecanoyl-[acyl-carrier protein] + Acyl carrier protein + CO2 | cytosol | 2.3.1.86 | WP_030492368.1 or WP_030495345.1 or WP_036413344.1 or WP_051787945.1 | -
3-oxoacyl-[acyl-carrier-protein] reductase (n-C10:0) | 3-Oxodecanoyl-[acyl-carrier protein] + H+ + NADPH <=> (R)-3-Hydroxydecanoyl-[acyl-carrier protein] + NADP+ | cytosol | 2.3.1.86 | WP_030492362.1 or WP_030492416.1 or WP_030494740.1 or WP_030498305.1 or WP_036415544.1 | -
3-hydroxyacyl-[acyl-carrier-protein] dehydratase (n-C10:0) | (R)-3-Hydroxydecanoyl-[acyl-carrier protein] => H2O + Trans-Dec-2-enoyl-[acyl-carrier protein] | cytosol | 4.2.1.59 | - | -
Enoyl-[acyl-carrier-protein] reductase (NADH) (n-C10:0) | H+ + NADH + Trans-Dec-2-enoyl-[acyl-carrier protein] => Decanoyl-ACP (n-C10:0ACP) + NAD+ | cytosol | 2.3.1.- | WP_036414000.1 | -
3-oxoacyl-[acyl-carrier-protein] synthase (n-C12:0) | Decanoyl-ACP (n-C10:0ACP) + H+ + Malonyl-[acyl-carrier protein] => 3-Oxododecanoyl-[acyl-carrier protein] + Acyl carrier protein + CO2 | cytosol | 2.3.1.86 | WP_030492368.1 or WP_030495345.1 or WP_036413344.1 or WP_051787945.1 | -
3-oxoacyl-[acyl-carrier-protein] reductase (n-C12:0) | 3-Oxododecanoyl-[acyl-carrier protein] + H+ + NADPH <=> (R)-3-Hydroxydodecanoyl-[acyl-carrier protein] + NADP+ | cytosol | 2.3.1.86 | WP_030492362.1 or WP_030492416.1 or WP_030494740.1 or WP_030498305.1 or WP_036415544.1 | -
3-hydroxyacyl-[acyl-carrier-protein] dehydratase (n-C12:0) | (R)-3-Hydroxydodecanoyl-[acyl-carrier protein] => H2O + Trans-Dodec-2-enoyl-[acyl-carrier protein] | cytosol | 4.2.1.59 | - | -
Enoyl-[acyl-carrier-protein] reductase (NADH) (n-C12:0) | H+ + NADH + Trans-Dodec-2-enoyl-[acyl-carrier protein] => Dodecanoyl-ACP (n-C12:0ACP) + NAD+ | cytosol | 2.3.1.- | WP_036414000.1 | -
3-oxoacyl-[acyl-carrier-protein] synthase (n-C14:0) | Dodecanoyl-ACP (n-C12:0ACP) + H+ + Malonyl-[acyl-carrier protein] => 3-Oxotetradecanoyl-[acyl-carrier protein] + Acyl carrier protein + CO2 | cytosol | 2.3.1.86 | WP_030492368.1 or WP_030495345.1 or WP_036413344.1 or WP_051787945.1 | -
3-oxoacyl-[acyl-carrier-protein] reductase (n-C14:0) | 3-Oxotetradecanoyl-[acyl-carrier protein] + H+ + NADPH <=> (R)-3-Hydroxytetradecanoyl-[acyl-carrier protein] + NADP+ | cytosol | 2.3.1.86 | WP_030492362.1 or WP_030492416.1 or WP_030494740.1 or WP_030498305.1 or WP_036415544.1 | -
3-hydroxyacyl-[acyl-carrier-protein] dehydratase (n-C14:0) | (R)-3-Hydroxytetradecanoyl-[acyl-carrier protein] => H2O + Trans-Tetradec-2-enoyl-[acyl-carrier protein] | cytosol | 4.2.1.59 | - | -
Enoyl-[acyl-carrier-protein] reductase (NADH) (n-C14:0) | H+ + NADH + Trans-Tetradec-2-enoyl-[acyl-carrier protein] => Myristoyl-ACP (n-C14:0ACP) + NAD+ | cytosol | 2.3.1.- | WP_036414000.1 | -
3-oxoacyl-[acyl-carrier-protein] synthase (n-C16:0) | H+ + Malonyl-[acyl-carrier protein] + Myristoyl-ACP (n-C14:0ACP) => 3-Oxohexadecanoyl-[acyl-carrier protein] + Acyl carrier protein + CO2 | cytosol | 2.3.1.86 | WP_030492368.1 or WP_030495345.1 or WP_036413344.1 or WP_051787945.1 | -
3-oxoacyl-[acyl-carrier-protein] reductase (n-C16:0) | 3-Oxohexadecanoyl-[acyl-carrier protein] + H+ + NADPH <=> R-3-hydroxypalmitoyl-[acyl-carrier protein] + NADP+ | cytosol | 2.3.1.86 | WP_030492362.1 or WP_030492416.1 or WP_030494740.1 or WP_030498305.1 or WP_036415544.1 | -
3-hydroxyacyl-[acyl-carrier-protein] dehydratase (n-C16:0) | R-3-hydroxypalmitoyl-[acyl-carrier protein] => H2O + Trans-Hexadec-2-enoyl-[acyl-carrier protein] | cytosol | 4.2.1.59 | - | -
Enoyl-[acyl-carrier-protein] reductase (NADH) (n-C16:0) | H+ + NADH + Trans-Hexadec-2-enoyl-[acyl-carrier protein] => NAD+ + Palmitoyl-ACP (n-C16:0ACP) | cytosol | 1.3.1.9 | WP_036414000.1 | -
3-oxoacyl-[acyl-carrier-protein] synthase (n-C18:0) | H+ + Malonyl-[acyl-carrier protein] + Palmitoyl-ACP (n-C16:0ACP) => 3-Oxooctadecanoyl-[acyl-carrier protein] + Acyl carrier protein + CO2 | cytosol | 2.3.1.41 | WP_030492368.1 or WP_030495345.1 or WP_036413344.1 or WP_051787945.1 | -
3-oxoacyl-[acyl-carrier-protein] reductase (n-C18:0) | 3-Oxooctadecanoyl-[acyl-carrier protein] + H+ + NADPH <=> (R)-3-Hydroxyoctadecanoyl-[acyl-carrier protein] + NADP+ | cytosol | 1.1.1.100 | WP_030492362.1 or WP_030492416.1 or WP_030494740.1 or WP_030498305.1 or WP_036415544.1 | -
3-hydroxyacyl-[acyl-carrier-protein] dehydratase (n-C18:0) | (R)-3-Hydroxyoctadecanoyl-[acyl-carrier protein] => H2O + Trans-octadec-2-enoyl-[acyl-carrier protein] | cytosol | 4.2.1.61 | - | -
Enoyl-[acyl-carrier-protein] reductase (NADH) (n-C18:0) | H+ + NADH + Trans-octadec-2-enoyl-[acyl-carrier protein] => NAD+ + Octadecanoyl-ACP (n-C18:0ACP) | cytosol | 1.3.1.9 | WP_036414000.1 | -
Acyl-[acyl-carrier-protein] synthetase  (n-C14:1) | Acyl carrier protein + ATP + Tetradecenoate (n-C14:1) => AMP + Diphosphate + Cis-tetradec-7-enoyl-[acyl-carrier protein] (n-C14:1) | cytosol | 6.2.1.20 | - | -
3-oxoacyl-[acyl-carrier-protein] synthase (n-C16:1) | H+ + Malonyl-[acyl-carrier protein] + Cis-tetradec-7-enoyl-[acyl-carrier protein] (n-C14:1) => 3-oxo-cis-palm-9-eoyl-[acyl-carrier protein] + Acyl carrier protein + CO2 | cytosol | 2.3.1.41 | WP_030495345.1 or WP_036413344.1 | -
3-oxoacyl-[acyl-carrier-protein] reductase (n-C16:1) | 3-oxo-cis-palm-9-eoyl-[acyl-carrier protein] + H+ + NADPH => (R)-3-hydroxy-cis-palm-9-eoyl-[acyl-carrier protein] + NADP+ | cytosol | 1.1.1.100 | WP_030492362.1 or WP_030492416.1 or WP_030494740.1 or WP_030498305.1 or WP_036415544.1 | -
3-hydroxyacyl-[acyl-carrier-protein] dehydratase (n-C16:1) | (R)-3-hydroxy-cis-palm-9-eoyl-[acyl-carrier protein] => H2O + Trans-3-cis-9-palmitoleoyl-[acyl-carrier protein] | cytosol | 4.2.1.61 | - | -
Enoyl-[acyl-carrier-protein] reductase (NADH) (n-C16:1) | H+ + NADH + Trans-3-cis-9-palmitoleoyl-[acyl-carrier protein] => Cis-hexadec-9-enoyl-[acyl-carrier protein] (n-C16:1) + NAD+ | cytosol | 1.3.1.9 | WP_036414000.1 | -
3-oxoacyl-[acyl-carrier-protein] synthase (n-C18:1) | H+ + Cis-hexadec-9-enoyl-[acyl-carrier protein] (n-C16:1) + Malonyl-[acyl-carrier protein] => 3-oxo-cis-vacc-11-enoyl-[acyl-carrier protein] + Acyl carrier protein + CO2 | cytosol | 2.3.1.179 | WP_030492368.1 or WP_030495345.1 or WP_036413344.1 or WP_051787945.1 | -
3-oxoacyl-[acyl-carrier-protein] reductase (n-C18:1) | 3-oxo-cis-vacc-11-enoyl-[acyl-carrier protein] + H+ + NADPH => (R)-3-hydroxy-cis-vacc-11-enoyl-[acyl-carrier protein] + NADP+ | cytosol | 1.1.1.100 | WP_030492362.1 or WP_030492416.1 or WP_030494740.1 or WP_030498305.1 or WP_036415544.1 | -
3-hydroxyacyl-[acyl-carrier-protein] dehydratase (n-C18:1) | (R)-3-hydroxy-cis-vacc-11-enoyl-[acyl-carrier protein] => H2O + Trans-3-cis-11-vacceoyl-[acyl-carrier protein] | cytosol | 4.2.1.61 | - | -
Enoyl-[acyl-carrier-protein] reductase (NADH) (n-C18:1) | H+ + NADH + Trans-3-cis-11-vacceoyl-[acyl-carrier protein] => NAD+ + Cis-octadec-11-enoyl-[acyl-carrier protein] (n-C18:1) | cytosol | 1.3.1.9 | WP_036414000.1 | -
Acyl-[acyl-carrier-protein] synthetase  (n-C10:0) | Acyl carrier protein + ATP + Decanoate (n-C10:0) => AMP + Decanoyl-ACP (n-C10:0ACP) + Diphosphate | cytosol | 6.2.1.20 | - | -
Fatty-acyl-ACP hydrolase | H2O + Cis-hexadec-9-enoyl-[acyl-carrier protein] (n-C16:1) => Acyl carrier protein + H+ + Hexadecenoate (n-C16:1) | cytosol | 3.1.2.14 | WP_030494207.1 and WP_051788492.1 | -
Fatty-acyl-ACP hydrolase | H2O + Cis-tetradec-7-enoyl-[acyl-carrier protein] (n-C14:1) => Acyl carrier protein + H+ + Tetradecenoate (n-C14:1) | cytosol | 3.1.2.14 | WP_030494207.1 and WP_051788492.1 | -
Fatty-acyl-ACP hydrolase | H2O + Palmitoyl-ACP (n-C16:0ACP) => Acyl carrier protein + H+ + Hexadecanoate (n-C16:0) | cytosol | 3.1.2.14 | WP_030494207.1 and WP_051788492.1 | -
Fatty-acyl-ACP hydrolase | H2O + Myristoyl-ACP (n-C14:0ACP) => Acyl carrier protein + H+ + Tetradecanoate (n-C14:0) | cytosol | 3.1.2.14 | WP_030494207.1 and WP_051788492.1 | -
Fatty-acyl-ACP hydrolase | Dodecanoyl-ACP (n-C12:0ACP) + H2O => Acyl carrier protein + Dodecanoate (n-C12:0) + H+ | cytosol | 3.1.2.21 | WP_030494207.1 and WP_051788492.1 | -
Trans-2-decenoyl-ACP isomerase | Trans-Dec-2-enoyl-[acyl-carrier protein] <=> Cis-dec-3-enoyl-[acyl-carrier protein] (n-C10:1) | cytosol | - | - | -
3-oxoacyl-[acyl-carrier-protein] synthase (n-C12:1) | Cis-dec-3-enoyl-[acyl-carrier protein] (n-C10:1) + H+ + Malonyl-[acyl-carrier protein] => 3-oxo-cis-dodec-5-enoyl-[acyl-carrier protein] + Acyl carrier protein + CO2 | cytosol | 2.3.1.41 | WP_030495345.1 or WP_036413344.1 | -
3-oxoacyl-[acyl-carrier-protein] reductase (n-C12:1) | 3-oxo-cis-dodec-5-enoyl-[acyl-carrier protein] + H+ + NADPH => (R)-3-hydroxy-cis-dodec-5-enoyl-[acyl-carrier protein] + NADP+ | cytosol | 1.1.1.100 | WP_030492362.1 or WP_030492416.1 or WP_030494740.1 or WP_030498305.1 or WP_036415544.1 | -
3-hydroxyacyl-[acyl-carrier-protein] dehydratase (n-C12:1) | (R)-3-hydroxy-cis-dodec-5-enoyl-[acyl-carrier protein] => H2O + Trans-3-cis-5-dodecenoyl-[acyl-carrier protein] | cytosol | 4.2.1.61 | - | -
Enoyl-[acyl-carrier-protein] reductase (NADH) (n-C12:1) | H+ + NADH + Trans-3-cis-5-dodecenoyl-[acyl-carrier protein] => Cis-dodec-5-enoyl-[acyl-carrier protein] (n-C12:1) + NAD+ | cytosol | 1.3.1.9 | WP_036414000.1 | -
3-oxoacyl-[acyl-carrier-protein] synthase (n-C14:1) | Cis-dodec-5-enoyl-[acyl-carrier protein] (n-C12:1) + H+ + Malonyl-[acyl-carrier protein] => 3-oxo-cis-myristol-7-eoyl-[acyl-carrier protein] + Acyl carrier protein + CO2 | cytosol | 2.3.1.41 | WP_030495345.1 or WP_036413344.1 | -
3-oxoacyl-[acyl-carrier-protein] reductase (n-C14:1) | 3-oxo-cis-myristol-7-eoyl-[acyl-carrier protein] + H+ + NADPH => (R)-3-hydroxy-cis-myristol-7-eoyl-[acyl-carrier protein] + NADP+ | cytosol | 1.1.1.100 | WP_030492362.1 or WP_030492416.1 or WP_030494740.1 or WP_030498305.1 or WP_036415544.1 | -
3-hydroxyacyl-[acyl-carrier-protein] dehydratase (n-C14:1) | (R)-3-hydroxy-cis-myristol-7-eoyl-[acyl-carrier protein] => H2O + Trans-3-cis-7-myristoleoyl-[acyl-carrier protein] | cytosol | 4.2.1.61 | - | -
Enoyl-[acyl-carrier-protein] reductase (NADH) (n-C14:1) | H+ + NADH + Trans-3-cis-7-myristoleoyl-[acyl-carrier protein] => NAD+ + Cis-tetradec-7-enoyl-[acyl-carrier protein] (n-C14:1) | cytosol | 1.3.1.9 | WP_036414000.1 | -
D-alanine-D-alanine ligase (reversible) | 2 D-Alanine + ATP <=> ADP + D-Alanyl-D-alanine + H+ + Phosphate | cytosol | 6.3.2.4 | WP_030496956.1 or WP_030497047.1 or WP_051788035.1 | -
UDP-N-acetylmuramoyl-L-alanyl-D-glutamyl-meso-2,6-diaminopimeloyl-D-alanyl-D-alanine synthetase | D-Alanyl-D-alanine + ATP + UDP-N-acetylmuramoyl-L-alanyl-D-gamma-glutamyl-meso-2,6-diaminopimelate => ADP + H+ + Phosphate + UDP-N-acetylmuramoyl-L-alanyl-D-glutamyl-meso-2,6-diaminopimeloyl-D-alanyl-D-alanine | cytosol | 6.3.2.10 | WP_030492992.1 | -
Phospho-N-acetylmuramoyl-pentapeptide-transferase (meso-2,6-diaminopimelate) | Undecaprenyl phosphate + UDP-N-acetylmuramoyl-L-alanyl-D-glutamyl-meso-2,6-diaminopimeloyl-D-alanyl-D-alanine => Undecaprenyl-diphospho-N-acetylmuramoyl-L-alanyl-D-glutamyl-meso-2,6-diaminopimeloyl-D-alanyl-D-alanine + UMP | cytosol | 2.7.8.13 | WP_030492991.1 | -
UDP-N-acetylglucosamine-N-acetylmuramyl-(pentapeptide)pyrophosphoryl-undecaprenol N-acetylglucosamine transferase | UDP-N-acetyl-D-glucosamine + Undecaprenyl-diphospho-N-acetylmuramoyl-L-alanyl-D-glutamyl-meso-2,6-diaminopimeloyl-D-alanyl-D-alanine => H+ + Undecaprenyl-diphospho-N-acetylmuramoyl-(N-acetylglucosamine)-L-ala-D-glu-meso-2,6-diaminopimeloyl-D-ala-D-ala + UDP | cytosol | 2.4.1.227 | WP_030492988.1 or WP_030497697.1 | -
PBP substrate translocator | Undecaprenyl-diphospho-N-acetylmuramoyl-(N-acetylglucosamine)-L-ala-D-glu-meso-2,6-diaminopimeloyl-D-ala-D-ala [cytosol] <=> Undecaprenyl-diphospho-N-acetylmuramoyl-(N-acetylglucosamine)-L-ala-D-glu-meso-2,6-diaminopimeloyl-D-ala-D-ala [extracellular space] | several | - | WP_030492462.1 | -
Murein polymerizing transglycosylase 2 (three linked units) | Two linked disacharide pentapeptide murein units (uncrosslinked, middle of chain) + Undecaprenyl-diphospho-N-acetylmuramoyl-(N-acetylglucosamine)-L-ala-D-glu-meso-2,6-diaminopimeloyl-D-ala-D-ala => H+ + Three linked disacharide pentapeptide murein units (uncrosslinked, middle of chain) + Undecaprenyl diphosphate | extracellular space | - | WP_030495794.1 | -
Murein crosslinking transpeptidase 1A:(A2pm->D-ala) (periplasm) | Three linked disacharide pentapeptide murein units (uncrosslinked, middle of chain) => 2 D-Alanine + Three disacharide linked murein units (pentapeptide crosslinked tetrapeptide (A2pm->D-ala) tetrapeptide corsslinked tetrapeptide (A2pm->D-ala)) (middle of chain) | extracellular space | - | WP_030495794.1 | -
Murein D,D-carboxypeptidase (murein5px4px4p) (periplasm) | H2O + Three disacharide linked murein units (pentapeptide crosslinked tetrapeptide (A2pm->D-ala) tetrapeptide corsslinked tetrapeptide (A2pm->D-ala)) (middle of chain) => D-Alanine + Three disacharide linked murein units (tetrapeptide crosslinked tetrapeptide (A2pm->D-ala) & tetrapeptide corsslinked tetrapeptide (A2pm->D-ala)) (middle of chain) | extracellular space | 3.4.16.4 | WP_030498225.1 | -
Murein polymerizing transglycosylase | 2 Undecaprenyl-diphospho-N-acetylmuramoyl-(N-acetylglucosamine)-L-ala-D-glu-meso-2,6-diaminopimeloyl-D-ala-D-ala => 2 H+ + Two linked disacharide pentapeptide murein units (uncrosslinked, middle of chain) + 2 Undecaprenyl diphosphate | extracellular space | - | WP_030495794.1 | -
Murein crosslinking transpeptidase 1A:(A2pm->D-ala) (periplasm) | Two linked disacharide pentapeptide murein units (uncrosslinked, middle of chain) => D-Alanine + Two disacharide linked murein units, pentapeptide crosslinked tetrapeptide (A2pm->D-ala) (middle of chain) | extracellular space | - | WP_030495794.1 | -
Murein D,D-carboxypeptidase (murein5px4p) (periplasm) | H2O + Two disacharide linked murein units, pentapeptide crosslinked tetrapeptide (A2pm->D-ala) (middle of chain) => D-Alanine + Two disacharide linked murein units, tetrapeptide corsslinked tetrapeptide (A2pm->D-ala) (middle of chain) | extracellular space | 3.4.16.4 | WP_030498225.1 | -
Murein crosslinking transpeptidase 1B:(A2pm->A2pm) (periplasm) | Two linked disacharide pentapeptide murein units (uncrosslinked, middle of chain) => D-Alanyl-D-alanine + Two disacharide linked murein units, pentapeptide corsslinked tripeptide (A2pm->A2pm) (middle of chain) | extracellular space | - | WP_030495794.1 | -
Murein D,D-carboxypeptidase (murein5p5p) (periplasm) | H2O + Two linked disacharide pentapeptide murein units (uncrosslinked, middle of chain) => D-Alanine + Two linked disacharide pentapeptide and tetrapeptide murein units (uncrosslinked, middle of chain) | extracellular space | 3.4.16.4 | WP_030498225.1 | -
Murein D,D-carboxypeptidase (murein5p4p) (periplasm) | H2O + Two linked disacharide pentapeptide and tetrapeptide murein units (uncrosslinked, middle of chain) => D-Alanine + Two linked disacharide tetrapeptide murein units (uncrosslinked, middle of chain) | extracellular space | 3.4.16.4 | WP_030498225.1 | -
Ethanolamine ammonia-lyase | Ethanolamine => Acetaldehyde + Ammonium | cytosol | 4.3.1.7 | - | -
Fatty-acid-CoA ligase (decanoate transport via vectoral Co-A coupling) | ATP [cytosol] + CoA [cytosol] + Decanoate (n-C10:0) [periplasm] + H+ [periplasm] => AMP [cytosol] + Decanoyl-CoA (n-C10:0CoA) [cytosol] + H+ [cytosol] + Diphosphate [cytosol] | several | - | WP_030493863.1 or WP_030494999.1 or WP_030498081.1 or WP_030498593.1 or WP_036414726.1 or WP_051787826.1 | -
Fatty-acid-CoA thioesterase (decanoate) | Decanoyl-CoA (n-C10:0CoA) + H2O => CoA + Decanoate (n-C10:0) + H+ | cytosol | 3.1.2.2 | WP_030493945.1 | -
Fatty-acid-CoA ligase (dodecanoate transport via vectoral Co-A coupling) | ATP [cytosol] + CoA [cytosol] + Dodecanoate (n-C12:0) [periplasm] + H+ [periplasm] => AMP [cytosol] + Dodecanoyl-CoA (n-C12:0CoA) [cytosol] + H+ [cytosol] + Diphosphate [cytosol] | several | - | WP_030493863.1 or WP_030494999.1 or WP_030498081.1 or WP_030498593.1 or WP_036414726.1 or WP_051787826.1 | -
Fatty-acid-CoA thioesterase (dodecanoate) | Dodecanoyl-CoA (n-C12:0CoA) + H2O => CoA + Dodecanoate (n-C12:0) + H+ | cytosol | 3.1.2.2 | WP_030493945.1 | -
Fatty-acid-CoA ligase (tetradecanoate transport via vectoral Co-A coupling) | ATP [cytosol] + CoA [cytosol] + H+ [periplasm] + Tetradecanoate (n-C14:0) [periplasm] => AMP [cytosol] + H+ [cytosol] + Diphosphate [cytosol] + Tetradecanoyl-CoA (n-C14:0CoA) [cytosol] | several | - | WP_030493863.1 or WP_030494999.1 or WP_030498081.1 or WP_030498593.1 or WP_036414726.1 or WP_051787826.1 | -
Fatty-acid-CoA thioesterase (tetradecanoate) | H2O + Tetradecanoyl-CoA (n-C14:0CoA) => CoA + H+ + Tetradecanoate (n-C14:0) | cytosol | 3.1.2.2 | WP_030493945.1 or WP_030497935.1 | -
Fatty-acid-CoA ligase (tetradecenoate transport via vectoral Co-A coupling) | ATP [cytosol] + CoA [cytosol] + H+ [periplasm] + Tetradecenoate (n-C14:1) [periplasm] => AMP [cytosol] + H+ [cytosol] + Diphosphate [cytosol] + Tetradecenoyl-CoA (n-C14:1CoA) [cytosol] | several | - | WP_030493863.1 or WP_030494999.1 or WP_030498081.1 or WP_030498593.1 or WP_036414726.1 or WP_051787826.1 | -
Fatty-acid-CoA thioesterase (tetradecenoate) | H2O + Tetradecenoyl-CoA (n-C14:1CoA) => CoA + H+ + Tetradecenoate (n-C14:1) | cytosol | - | WP_030493945.1 | -
Fatty-acid-CoA ligase (hexadecanoate transport via vectoral Co-A coupling) | ATP [cytosol] + CoA [cytosol] + H+ [periplasm] + Hexadecanoate (n-C16:0) [periplasm] => AMP [cytosol] + H+ [cytosol] + Palmitoyl-CoA (n-C16:0CoA) [cytosol] + Diphosphate [cytosol] | several | - | WP_030493863.1 or WP_030494999.1 or WP_030498081.1 or WP_030498593.1 or WP_036414726.1 or WP_051787826.1 | -
Fatty-acid-CoA thioesterase (hexadecanoate) | H2O + Palmitoyl-CoA (n-C16:0CoA) => CoA + H+ + Hexadecanoate (n-C16:0) | cytosol | 3.1.2.22 | WP_030493945.1 or WP_030497935.1 | -
Fatty-acid-CoA ligase (hexadecenoate transport via vectoral Co-A coupling) | ATP [cytosol] + CoA [cytosol] + H+ [periplasm] + Hexadecenoate (n-C16:1) [periplasm] => AMP [cytosol] + H+ [cytosol] + Hexadecenoyl-CoA (n-C16:1CoA) [cytosol] + Diphosphate [cytosol] | several | - | WP_030493863.1 or WP_030494999.1 or WP_030498081.1 or WP_030498593.1 or WP_036414726.1 or WP_051787826.1 | -
Fatty-acid-CoA thioesterase (hexadecenoate) | H2O + Hexadecenoyl-CoA (n-C16:1CoA) => CoA + H+ + Hexadecenoate (n-C16:1) | cytosol | - | WP_030493945.1 or WP_030497935.1 | -
Fatty-acid-CoA ligase (octadecanoate transport via vectoral Co-A coupling) | ATP [cytosol] + CoA [cytosol] + H+ [periplasm] + Octadecanoate (n-C18:0) [periplasm] => AMP [cytosol] + H+ [cytosol] + Diphosphate [cytosol] + Stearoyl-CoA (n-C18:0CoA) [cytosol] | several | - | WP_030493863.1 or WP_030494999.1 or WP_030498081.1 or WP_030498593.1 or WP_036414726.1 or WP_051787826.1 | -
Fatty-acid-CoA thioesterase (octadecanoate) | H2O + Stearoyl-CoA (n-C18:0CoA) => CoA + H+ + Octadecanoate (n-C18:0) | cytosol | 3.1.2.2 | WP_030493945.1 | -
Fatty-acid-CoA ligase (octadecenoate transport via vectoral Co-A coupling) | ATP [cytosol] + CoA [cytosol] + H+ [periplasm] + Octadecenoate (n-C18:1) [periplasm] => AMP [cytosol] + H+ [cytosol] + Octadecenoyl-CoA (n-C18:1CoA) [cytosol] + Diphosphate [cytosol] | several | - | WP_030493863.1 or WP_030494999.1 or WP_030498081.1 or WP_030498593.1 or WP_036414726.1 or WP_051787826.1 | -
Fatty-acid-CoA thioesterase (octadecenoate) | H2O + Octadecenoyl-CoA (n-C18:1CoA) => CoA + H+ + Octadecenoate (n-C18:1) | cytosol | - | WP_030493945.1 | -
Fatty-acid-CoA ligase (hexanoate transport via vectoral Co-A coupling) | ATP [cytosol] + CoA [cytosol] + H+ [periplasm] + Hexanoate (n-C6:0) [periplasm] => AMP [cytosol] + H+ [cytosol] + Hexanoyl-CoA (n-C6:0CoA) [cytosol] + Diphosphate [cytosol] | several | - | WP_030493863.1 or WP_030494999.1 or WP_030498081.1 or WP_030498593.1 or WP_036414726.1 or WP_051787826.1 | -
Fatty-acid-CoA thioesterase (hexanoate) | H2O + Hexanoyl-CoA (n-C6:0CoA) => CoA + H+ + Hexanoate (n-C6:0) | cytosol | - | WP_030493945.1 | -
Fatty-acid-CoA ligase (octanoate transport via vectoral Co-A coupling) | ATP [cytosol] + CoA [cytosol] + H+ [periplasm] + Octanoate (n-C8:0) [periplasm] => AMP [cytosol] + H+ [cytosol] + Octanoyl-CoA (n-C8:0CoA) [cytosol] + Diphosphate [cytosol] | several | - | WP_030493863.1 or WP_030494999.1 or WP_030498081.1 or WP_030498593.1 or WP_036414726.1 or WP_051787826.1 | -
Fatty-acid-CoA thioesterase (octanoate) | H2O + Octanoyl-CoA (n-C8:0CoA) => CoA + H+ + Octanoate (n-C8:0) | cytosol | - | WP_030493945.1 | -
Glucosamine-1-phosphate N-acetyltransferase | Acetyl-CoA + D-Glucosamine 1-phosphate => N-Acetyl-D-glucosamine 1-phosphate + CoA + H+ | cytosol | 2.3.1.157 | WP_030494694.1 | -
UDP-N-acetylglucosamine diphosphorylase | N-Acetyl-D-glucosamine 1-phosphate + H+ + UTP => Diphosphate + UDP-N-acetyl-D-glucosamine | cytosol | 2.7.7.23 | WP_030494694.1 | -
UDP-N-acetylglucosamine 1-carboxyvinyltransferase | Phosphoenolpyruvate + UDP-N-acetyl-D-glucosamine => Phosphate + UDP-N-acetyl-3-O-(1-carboxyvinyl)-D-glucosamine | cytosol | 2.5.1.7 | WP_030494635.1 or WP_030496273.1 or WP_030496917.1 | -
UDP-N-acetylenolpyruvoylglucosamine reductase | H+ + NADPH + UDP-N-acetyl-3-O-(1-carboxyvinyl)-D-glucosamine => NADP+ + UDP-N-acetylmuramate | cytosol | 1.3.1.98 | WP_030494208.1 | -
UDP-N-acetylmuramoyl-L-alanine synthetase | L-Alanine + ATP + UDP-N-acetylmuramate => ADP + H+ + Phosphate + UDP-N-acetylmuramoyl-L-alanine | cytosol | 6.3.2.8 | WP_030494599.1 | -
UDP-N-acetylmuramoyl-L-alanyl-D-glutamate synthetase | ATP + D-Glutamate + UDP-N-acetylmuramoyl-L-alanine => ADP + H+ + Phosphate + UDP-N-acetylmuramoyl-L-alanyl-D-glutamate | cytosol | 6.3.2.9 | WP_030492990.1 | -
UDP-N-acetylmuramoyl-L-alanyl-D-glutamyl-meso-2,6-diaminopimelate synthetase | Meso-2,6-Diaminoheptanedioate + ATP + UDP-N-acetylmuramoyl-L-alanyl-D-glutamate => ADP + H+ + Phosphate + UDP-N-acetylmuramoyl-L-alanyl-D-gamma-glutamyl-meso-2,6-diaminopimelate | cytosol | 6.3.2.13 | WP_030492280.1 or WP_030492993.1 | -
Alpha-D-glucose cytidylyltransferase | CTP + D-Glucose 1-phosphate + H+ <=> Diphosphate + CDP-glucose | cytosol | 2.7.7.33 | - | -
CDP glucose 4 6 dehydratase | CDP-glucose => H2O + CDP-4-dehydro-6-deoxy-D-glucose | cytosol | 4.2.1.45 | - | -
CDP 4 dehydro 6 deoxyglucose reductase | H+ + NADH + CDP-4-dehydro-6-deoxy-D-glucose => H2O + NAD+ + CDP-4-dehydro-3-6-dideoxy-D-glucose | cytosol | - | - | -
CDP abequose synthase | H+ + NADH + CDP-4-dehydro-3-6-dideoxy-D-glucose => NAD+ + CDP-abequose | cytosol | - | - | -
Abequosyl transferase | CDP-abequose + Undecaprenyl diphosphate galactose-rhamnose-mannose => CDP + H+ + Undecaprenyl diphosphate galactose-rhamnose-mannose-abequose | cytosol | - | - | -
O-antigen Acetyl-Transferase | Acetyl-CoA + Undecaprenyl diphosphate galactose-rhamnose-mannose-abequose => CoA + Undecaprenyl diphosphate galactose-rhamnose-mannose-abequose-acetyl | cytosol | - | - | -
Glucose-1-phosphate thymidylyltransferase | DTTP + D-Glucose 1-phosphate + H+ => DTDPglucose + Diphosphate | cytosol | 2.7.7.24 | - | -
DTDPglucose 4,6-dehydratase | DTDPglucose => DTDP-4-dehydro-6-deoxy-D-glucose + H2O | cytosol | 4.2.1.46 | WP_030492381.1 or WP_030492812.1 or WP_030495931.1 or WP_081959703.1 | -
DTDP-4-dehydrorhamnose 3,5-epimerase | DTDP-4-dehydro-6-deoxy-D-glucose => DTDP-4-dehydro-6-deoxy-L-mannose | cytosol | 5.1.3.13 | WP_030492406.1 | -
DTDP-4-dehydrorhamnose reductase | DTDP-4-dehydro-6-deoxy-L-mannose + H+ + NADPH => DTDP-L-rhamnose + NADP+ | cytosol | 1.1.1.133 | WP_030498222.1 | -
Rhamnosyl transferase | DTDP-L-rhamnose + Undecaprenyl diphosphate galactose => DTDP + H+ + Undecaprenyl diphosphate galactose-rhamnose | cytosol | - | - | -
Mannosyl transferase | GDP-D-mannose + Undecaprenyl diphosphate galactose-rhamnose => GDP + H+ + Undecaprenyl diphosphate galactose-rhamnose-mannose | cytosol | - | - | -
UTP-glucose-1-phosphate uridylyltransferase (irreversible) | D-Glucose 1-phosphate + H+ + UTP => Diphosphate + UDPglucose | cytosol | 2.7.7.9 | WP_030492382.1 or WP_030494751.1 | -
UDPglucose 6-dehydrogenase | H2O + 2 NAD+ + UDPglucose => 3 H+ + 2 NADH + UDP-D-glucuronate | cytosol | 1.1.1.22 | WP_030494312.1 or WP_030496755.1 | -
Glutamine-fructose-6-phosphate transaminase | D-Fructose 6-phosphate + L-Glutamine => D-Glucosamine 6-phosphate + L-Glutamate | cytosol | 2.6.1.16 | WP_030493355.1 or WP_030493926.1 or WP_030494277.1 | -
Phosphoglucosamine mutase | D-Glucosamine 1-phosphate <=> D-Glucosamine 6-phosphate | cytosol | 5.4.2.10 | - | -
Glutamate racemase | D-Glutamate <=> L-Glutamate | cytosol | 5.1.1.3 | WP_030498090.1 | -
Murein D,D-carboxypeptidase (murein5p3p) (periplasm) | H2O + Two linked disacharide pentapeptide and tripeptide murein units (uncrosslinked, middle of chain) => D-Alanine + Two linked disacharide tetrapeptide and tripeptide murein units (uncrosslinked, middle of chain) | extracellular space | 3.4.16.4 | WP_030498225.1 | -
Myo-inositol 1-phosphatase | H2O + 1D-myo-Inositol 1-phosphate => Myo-Inositol + Phosphate | cytosol | 3.1.3.25 | WP_030492732.1 or WP_030496014.1 or WP_030496299.1 or WP_030497060.1 | -
Undecaprenyl-diphosphatase | H2O + Undecaprenyl diphosphate => H+ + Phosphate + Undecaprenyl phosphate | cytosol | - | WP_030492349.1 or WP_030495500.1 | -
Undecaprenol-phosphate galactosephosphotransferase | 2 H+ + Undecaprenyl phosphate + UDPgalactose => UMP + Undecaprenyl diphosphate galactose | cytosol | - | - | -
GDP-mannose phyrophosphatase | GDP-D-mannose + H2O => GMP + 2 H+ + D-Mannose 1-phosphate | cytosol | 3.6.1.21 | WP_036415738.1 | -
Mannose-1-phosphate guanylyltransferase (GDP) | GDP + H+ + D-Mannose 1-phosphate => GDP-D-mannose + Phosphate | cytosol | 2.7.7.22 | WP_030497942.1 | -

Genes: WP_030492362.1, WP_030492416.1, WP_030494740.1, WP_030498305.1, WP_036415544.1, WP_030492368.1, WP_030495345.1, WP_036413344.1, WP_051787945.1, WP_030496956.1, WP_030497047.1, WP_051788035.1, WP_036414000.1, WP_030494207.1, WP_051788492.1, WP_030493945.1, WP_030497935.1, WP_030493863.1, WP_030494999.1, WP_030498081.1, WP_030498593.1, WP_036414726.1, WP_051787826.1, WP_030494694.1, WP_030492382.1, WP_030494751.1, WP_036415738.1, WP_030493355.1, WP_030493926.1, WP_030494277.1, WP_030498090.1, WP_030497942.1, WP_030495794.1, WP_030498225.1, WP_030492732.1, WP_030496014.1, WP_030496299.1, WP_030497060.1, WP_030492991.1, WP_030492406.1, WP_030498222.1, WP_030492381.1, WP_030492812.1, WP_030495931.1, WP_081959703.1, WP_030492280.1, WP_030492993.1, WP_030492462.1, WP_030494635.1, WP_030496273.1, WP_030496917.1, WP_030492988.1, WP_030497697.1, WP_030492990.1, WP_030494599.1, WP_030494208.1, WP_030492349.1, WP_030495500.1, WP_030494312.1, WP_030496755.1, WP_030492992.1